Pathway: Glycosphingolipid biosynthesis - ganglio series - Takifugu rubripes (torafugu)
KEGG pathway tru00604
Organism: Takifugu rubripes (torafugu) (Eukaryotes > Animals > Fishes > other Teleostei)
The steps and any description are KEGG's general ones. This genome's genes are matched to them by orthology.
Class: Metabolism > Glycan biosynthesis and metabolism

## Glycosphingolipid biosynthesis, ganglio series, LacCer => GT3 (module M00069, complete in this genome)
(1) Lactosylceramide => GM3. CMP-N-acetylneuraminate + Lactosylceramide <=> CMP + GM3 (R05937, EC 2.4.3.9). Catalysed by lactosylceramide alpha-2,3-sialyltransferase (sialyltransferase 9): st3gal5 (777948).
(2) GM3 => GD3. CMP-N-acetylneuraminate + GM3 <=> CMP + GD3 (R05940, EC 2.4.3.8). Catalysed by alpha-N-acetylneuraminate alpha-2,8-sialyltransferase (sialyltransferase 8A): st8sia1 (445978).
(3) GD3 => GT3. CMP-N-acetylneuraminate + GD3 <=> CMP + GT3 (R05947, EC 2.4.3.8). Catalysed by alpha-N-acetyl-neuraminate alpha-2,8-sialyltransferase (sialyltransferase 8E): st8sia5 (445981); alpha-N-acetylneuraminate alpha-2,8-sialyltransferase (sialyltransferase 8A): st8sia1.

## Further reactions
Lactosylceramide => GA2. UDP-N-acetyl-D-galactosamine + Lactosylceramide <=> UDP + GA2 (R05938, EC 2.4.1.92). Catalysed by (N-Acetylneuraminyl)-galactosylglucosylceramide N-acetylgalactosaminyltransferase: b4galnt1a (101063785), b4galnt1b (101064428).
GA2 => Asialo-GM1. UDP-D-galactose + GA2 <=> UDP + Asialo-GM1 (R05956, EC 2.4.1.62). Catalysed by ganglioside galactosyltransferase: b3galt4 (101065804).
Asialo-GM1 => GM1b. CMP-N-acetylneuraminate + Asialo-GM1 <=> CMP + GM1b (R05957, EC 2.4.3.2). Catalysed by beta-galactoside alpha-2,3-sialyltransferase (sialyltransferase 4A): st3gal1 (446079); beta-galactoside alpha-2,3-sialyltransferase (sialyltransferase 4B): st3gal2 (445972).
GM1b => GD1c. CMP-N-acetylneuraminate + GM1b <=> CMP + GD1c (R05958). Catalysed by alpha-N-acetyl-neuraminate alpha-2,8-sialyltransferase (sialyltransferase 8E): st8sia5.
GM1b => GD1a. CMP-N-acetylneuraminate + GM1b <=> CMP + GD1a (R05959, EC 2.4.3.7). Catalysed by N-acetylgalactosaminide alpha-2,6-sialyltransferase (sialyltransferase 7C): st6galnac3 (446080); N-acetylgalactosaminide alpha-2,6-sialyltransferase (sialyltransferase 7D): st6galnac4 (101064537); N-acetylgalactosaminide alpha-2,6-sialyltransferase (sialyltransferase 7E): st6galnac5b (445977); N-acetylgalactosaminide alpha-2,6-sialyltransferase (sialyltransferase 7F): st6galnac6 (446081).
GM3 => GM2. UDP-N-acetyl-D-galactosamine + GM3 <=> UDP + GM2 (R05939, EC 2.4.1.92). Catalysed by (N-Acetylneuraminyl)-galactosylglucosylceramide N-acetylgalactosaminyltransferase: b4galnt1a, b4galnt1b.
GM2 => GM1. UDP-D-galactose + GM2 <=> UDP + GM1 (R05941, EC 2.4.1.62). Catalysed by ganglioside galactosyltransferase: b3galt4.
GM1 => GD1a. CMP-N-acetylneuraminate + GM1 <=> CMP + GD1a (R05942, EC 2.4.3.2). Catalysed by beta-galactoside alpha-2,3-sialyltransferase (sialyltransferase 4A): st3gal1; beta-galactoside alpha-2,3-sialyltransferase (sialyltransferase 4B): st3gal2.
GD1a => GT1a. CMP-N-acetylneuraminate + GD1a <=> CMP + GT1a (R05943, EC 2.4.3.-). Catalysed by alpha-N-acetyl-neuraminate alpha-2,8-sialyltransferase (sialyltransferase 8E): st8sia5.
GD1a => GT1aalpha. CMP-N-acetylneuraminate + GD1a <=> CMP + GT1aalpha (R05945). Catalysed by N-acetylgalactosaminide alpha-2,6-sialyltransferase (sialyltransferase 7F): st6galnac6.
GM1 => GM2. GM1 + H2O <=> GM2 + D-Galactose (R06010, EC 3.2.1.23). Catalysed by beta-galactosidase: glb1 (101062290).
GM2 => GM3. GM2 + H2O <=> GM3 + N-Acetyl-D-galactosamine (R06004, EC 3.2.1.52). Catalysed by hexosaminidase: hexb (101067014).
GD3 => GD2. UDP-N-acetyl-D-galactosamine + GD3 <=> UDP + GD2 (R05946, EC 2.4.1.92). Catalysed by (N-Acetylneuraminyl)-galactosylglucosylceramide N-acetylgalactosaminyltransferase: b4galnt1a, b4galnt1b.
GD2 => GD1b. UDP-D-galactose + GD2 <=> UDP + GD1b (R05948, EC 2.4.1.62). Catalysed by ganglioside galactosyltransferase: b3galt4.
GD1b => GT1b. CMP-N-acetylneuraminate + GD1b <=> CMP + GT1b (R05949, EC 2.4.3.2). Catalysed by beta-galactoside alpha-2,3-sialyltransferase (sialyltransferase 4A): st3gal1; beta-galactoside alpha-2,3-sialyltransferase (sialyltransferase 4B): st3gal2.
GT1b => GQ1b. CMP-N-acetylneuraminate + GT1b <=> CMP + GQ1b (R05950, EC 2.4.99.-). Catalysed by alpha-N-acetyl-neuraminate alpha-2,8-sialyltransferase (sialyltransferase 8E): st8sia5.
GT1b => GQ1balpha. CMP-N-acetylneuraminate + GT1b <=> CMP + GQ1balpha (R05951). Catalysed by N-acetylgalactosaminide alpha-2,6-sialyltransferase (sialyltransferase 7F): st6galnac6.
GT3 => GT2. UDP-N-acetyl-D-galactosamine + GT3 <=> UDP + GT2 (R05952, EC 2.4.1.92). Catalysed by (N-Acetylneuraminyl)-galactosylglucosylceramide N-acetylgalactosaminyltransferase: b4galnt1a, b4galnt1b.
GT2 => GT1c. UDP-D-galactose + GT2 <=> UDP + GT1c (R05953, EC 2.4.1.62). Catalysed by ganglioside galactosyltransferase: b3galt4.

## Other genes on the map
slc33a1 (101079750): MFS transporter, PAT family, solute carrier family 33 (acetyl-CoA transportor), member 1 [K03372; EC 2.3.1.-]

## Modules complete in this genome
Glycosphingolipid biosynthesis, ganglio series, LacCer => GT3 (M00069)
